Cell cycle organisation > mitosis and meiosis > chromosome segregation > kinetochore proteins > kinetochore assembly protein (CENP-C)
Setaria italica, MapMan bin assignment (PLAZA 5.0)

Identifier: 13.3.2.3.1
Parent bin: Cell cycle organisation > mitosis and meiosis > chromosome segregation > kinetochore proteins

Genes assigned to this bin (1):
- Seita.5G228000
